L-histidine biosynthesis in Frigidibacter mobilis

Class: Amino-acid biosynthesis. Proteins placed by automatic annotation (unreviewed entries).

Sub-pathway: L-histidine from 5-phospho-alpha-D-ribose 1-diphosphate
Step 1 of 9: ATP phosphoribosyltransferase (EC 2.4.2.17). Genes: AKL17_0649 (A0A165SGT7)
  1-(5-phospho-beta-D-ribosyl)-ATP + diphosphate = 5-phospho-alpha-D-ribose 1-diphosphate + ATP [RHEA:18473]
Step 2 of 9: phosphoribosyl-ATP diphosphatase (EC 3.6.1.31). Genes: hisE (AKL17_2851, A0A159Z4G5)
  1-(5-phospho-beta-D-ribosyl)-ATP + H2O = 1-(5-phospho-beta-D-ribosyl)-5'-AMP + diphosphate + H(+) [RHEA:22828]
Step 3 of 9: phosphoribosyl-AMP cyclohydrolase (EC 3.5.4.19). Genes: AKL17_1142 (A0A159Z2N5)
  1-(5-phospho-beta-D-ribosyl)-5'-AMP + H2O = 1-(5-phospho-beta-D-ribosyl)-5-[(5-phospho-beta-D-ribosylamino)methylideneamino]imidazole-4-carboxamide [RHEA:20049]
Step 3 of 9: phosphoribosyl-AMP cyclohydrolase (EC 3.5.4.19); phosphoribosyl-ATP diphosphatase (EC 3.6.1.31). Genes: hisI (AKL17_1953, A0A159Z2H5)
  1-(5-phospho-beta-D-ribosyl)-5'-AMP + H2O = 1-(5-phospho-beta-D-ribosyl)-5-[(5-phospho-beta-D-ribosylamino)methylideneamino]imidazole-4-carboxamide [RHEA:20049]
  1-(5-phospho-beta-D-ribosyl)-ATP + H2O = 1-(5-phospho-beta-D-ribosyl)-5'-AMP + diphosphate + H(+) [RHEA:22828]
Step 5 of 9: imidazole glycerol-phosphate synthase (EC 4.3.2.10). Genes: hisF (AKL17_2850, A0A159Z4J9)
  5-[(5-phospho-1-deoxy-D-ribulos-1-ylimino)methylamino]-1-(5-phospho-beta-D-ribosyl)imidazole-4-carboxamide + L-glutamine = D-erythro-1-(imidazol-4-yl)glycerol 3-phosphate + 5-amino-1-(5-phospho-beta-D-ribosyl)imidazole-4-carboxamide + L-glutamate + H(+) [RHEA:24793]
Step 5 of 9: imidazole glycerol-phosphate synthase (EC 4.3.2.10); glutaminase (EC 3.5.1.2). Genes: hisH (AKL17_2845, A0A159Z4H7)
  5-[(5-phospho-1-deoxy-D-ribulos-1-ylimino)methylamino]-1-(5-phospho-beta-D-ribosyl)imidazole-4-carboxamide + L-glutamine = D-erythro-1-(imidazol-4-yl)glycerol 3-phosphate + 5-amino-1-(5-phospho-beta-D-ribosyl)imidazole-4-carboxamide + L-glutamate + H(+) [RHEA:24793]
  L-glutamine + H2O = L-glutamate + NH4(+) [RHEA:15889]
Step 6 of 9: imidazoleglycerol-phosphate dehydratase (EC 4.2.1.19). Genes: hisB (AKL17_2844, A0A159Z6F7)
  D-erythro-1-(imidazol-4-yl)glycerol 3-phosphate = 3-(imidazol-4-yl)-2-oxopropyl phosphate + H2O [RHEA:11040]
Step 7 of 9: histidinol-phosphate transaminase (EC 2.6.1.9). Genes: hisC (AKL17_0922, A0A159Z027), hisC (AKL17_2717, A0A159Z4A6)
  L-histidinol phosphate + 2-oxoglutarate = 3-(imidazol-4-yl)-2-oxopropyl phosphate + L-glutamate [RHEA:23744]
Step 9 of 9: histidinol dehydrogenase (EC 1.1.1.23). Genes: hisD (AKL17_1087, A0A159Z0G1)
  L-histidinol + 2 NAD(+) + H2O = L-histidine + 2 NADH + 3 H(+) [RHEA:20641]
